KBase model GCF_000007305.1: Exchange and demand reactions
Organism: Pyrococcus furiosus DSM 3638
58 reactions.

Boundary reactions, extracellular space, leaves the system: CO2; Gly-Gln; Vitamin B12r; Gly-Tyr; Gly-Phe; Amylotriose; ala-L-asp-L; Thyminose; Gly-Cys; Gly-Leu; ala-L-glu-L; Thiamin; Hg2+; gly-glu-L; met-L-ala-L; Maltose; HYXN; Ala-His; Uracil; Gly-Met; Cys-Gly; Maltohexaose; ala-L-Thr-L; D-Ribose; Ala-Gln; Cd2+; Cbl; L-alanylglycine; Ala-Leu; gly-pro-L; BIOT; L-Glutamate; gly-asp-L; PPi; Vitamin B12; Pb; gly-asn-L; L-Proline.

Boundary reactions, extracellular space, both ways: Fe2+; Co2+; Zn2+; Mg; Cl-; Mn2+; fe3; D-Glucose; NH3; Na+; Phosphate; Ca2+; K+; O2; H+; H2O; Cu2+; Sulfate.

Boundary reactions, cytosol, leaves the system: glycogen(n-1); Biomass.